MapMan bin: Cellular respiration > tricarboxylic acid cycle > succinate dehydrogenase complex > components > membrane-anchor component SDH3
Species: Miscanthus sinensis
Database: MapMan bin assignment (PLAZA 5.0)
Identifier: 2.3.6.1.3
Parent bin: Cellular respiration > tricarboxylic acid cycle > succinate dehydrogenase complex > components

Genes assigned to this bin (4):
Misin01G193200, Misin02G184000, Misin11G013100, Misin12G014300
